One subsystem of KBase model GCF_001708485.1, a genome-scale metabolic model of Pseudomonas lurida: 12 reactions and 24 genes.
The model file names no subsystems; reactions are grouped by the subsystem or pathway that their identifiers have in BiGG, VMH, KEGG or MetaCyc, so a group may be only a fragment of its pathway.

1. hydrogenase (ubiquinone-8: 2 protons), EC 1.18.99.1
   2 H+ [cytosol] + H2 [cytosol] + Ubiquinone-8 [cytosol] -> 2 H+ [extracellular space] + Ubiquinol-8 [cytosol]
   Genes: A7318_RS23390

2. succinate dehyrdogenase
   FADH2 + Ubiquinone-8 -> FAD + H+ + Ubiquinol-8  (cytosol)
   Genes: (A7318_RS08075 and A7318_RS08070) or A7318_RS08060 or A7318_RS08065

3. quinone reductase, EC 1.6.5.2, 1.6.5.3
   NADH + H+ + 2-Demethylmenaquinone 8 -> NAD + 2-Demethylmenaquinol 8  (cytosol)
   Genes: A7318_RS03290

4. Glucose dehydrogenase (ubiquinone-8 as acceptor)
   H2O [cytosol] + D-Glucose [cytosol] + Ubiquinone-8 [extracellular space] -> H+ [cytosol] + GLCN [cytosol] + Ubiquinol-8 [extracellular space]
   Genes: A7318_RS14030 or A7318_RS04740

5. NAD(P) transhydrogenase, EC 1.6.1.1
   NADH [cytosol] + NADP [cytosol] + 2 H+ [extracellular space] <-> NAD [cytosol] + NADPH [cytosol] + 2 H+ [cytosol]
   Genes: (A7318_RS27975 and A7318_RS27965 and A7318_RS27970) or A7318_RS06995

6. lactate oxidation, EC 1.1.2.3
   L-Lactate + Ubiquinone-8 -> Pyruvate + Ubiquinol-8  (cytosol)
   Genes: A7318_RS15045 and A7318_RS18305

7. Nitrate reductase (Ubiquinol-8), EC 1.7.99.4
   2 H+ [cytosol] + Nitrate [cytosol] + Ubiquinol-8 [cytosol] -> H2O [cytosol] + 2 H+ [extracellular space] + Nitrite [cytosol] + Ubiquinone-8 [cytosol]
   Genes: A7318_RS12255

8. Nitrate reductase (Menaquinol-8)
   2 H+ [cytosol] + Nitrate [cytosol] + Menaquinol 8 [cytosol] <-> H2O [cytosol] + 2 H+ [extracellular space] + Nitrite [cytosol] + Menaquinone 8 [cytosol]
   Genes: A7318_RS12260 or A7318_RS12255

9. NADH dehydrogenase (menaquinone-8 & 0 protons), EC 1.6.5.3
   NADH + H+ + Menaquinone 8 -> NAD + Menaquinol 8  (cytosol)
   Genes: A7318_RS03290

10. cytochrome oxidase bd (menaquinol-8: 2 protons)
   0.5 O2 [cytosol] + 2 H+ [cytosol] + Menaquinol 8 [cytosol] -> H2O [cytosol] + 2 H+ [extracellular space] + Menaquinone 8 [cytosol]
   Genes: A7318_RS03600 or A7318_RS21670 or A7318_RS23390 or A7318_RS03595 or A7318_RS21680 or A7318_RS23385 or A7318_RS08060 or A7318_RS21685 or A7318_RS21675

11. glycerol-3-phosphate dehydrogenase (menaquinone-8), EC 1.1.99.5
   Glycerol-3-phosphate + Menaquinone 8 -> Glycerone-phosphate + Menaquinol 8  (cytosol)
   Genes: A7318_RS04970

12. L-Lactate dehydrogenase (menaquinone), EC 1.1.2.3
   L-Lactate + Menaquinone 8 -> Pyruvate + Menaquinol 8  (cytosol)
   Genes: A7318_RS15045 and A7318_RS18305

Subsystem: Oxidative Phosphorylation